TCA cycle in Desulfovibrio alcoholivorans DSM 5433
Subsystem of EMBL GEMs Desulfovibrio alcoholivorans DSM 5433, a genome-scale metabolic model of Desulfovibrio alcoholivorans DSM 5433. It holds 4 reactions and 6 genes.
The model file names no subsystems; reactions are grouped by the subsystem or pathway that their identifiers have in BiGG, VMH, KEGG or MetaCyc, so a group may be only a fragment of its pathway.

reaction | equation | compartment | EC | gene rule | PMID
FRD5 | Fumarate + Menaquinol 6 → Succinate + Menaquinone 6 | cytosol | 1.3.99.1 | WP_029457688.1 and WP_029457690.1 and WP_029457692.1 | -
Pyruvate carboxylase | ATP + Bicarbonate + Pyruvate → ADP + H+ + Oxaloacetate + Phosphate | cytosol | 6.4.1.1 | WP_029459091.1 or WP_029459175.1 | -
Pyruvate dehydrogenase (dihydrolipoamide dehydrogenase) reversible | Nicotinamide adenine dinucleotide + Dihydrolipoamide → H+ + Nicotinamide adenine dinucleotide - reduced + Lipoamide | cytosol | 1.8.1.4 | WP_029460652.1 | -
Oxoglutarate dehydrogenase (lipoamide) | 2-Oxoglutarate + H+ + Lipoamide ⇌ CO2 + S Succinyldihydrolipoamide | cytosol | 1.2.4.2 | - | -

Genes: WP_029457688.1, WP_029457690.1, WP_029457692.1, WP_029459091.1, WP_029459175.1, WP_029460652.1